# Zfp326
Organism: Mus musculus (translated from human by orthology)
Identifier: A0A0R4J098

Regulation collected from pathway and interaction resources:
1. Foxp3 (Forkhead box protein P3) regulates transcription of Zfp326 [HTRIdb; PMID 20554955]
2. Trim28 (Transcription intermediary factor 1-beta) regulates transcription of Zfp326 [PAZAR; PMID 17542650]